Thiamine diphosphate biosynthesis in Amycolatopsis japonica

Class: Cofactor biosynthesis. Proteins placed by automatic annotation (unreviewed entries).

Sub-pathway: 4-amino-2-methyl-5-diphosphomethylpyrimidine from 5-amino-1-(5-phospho-D-ribosyl)imidazole
Step 2 of 3: hydroxymethylpyrimidine kinase (EC 2.7.1.49); phosphooxymethylpyrimidine kinase (EC 2.7.4.7). Genes: thiD2 (AJAP_02215, A0A075UKG2), thiD1 (AJAP_02205, A0A075ULS4)
  4-amino-5-hydroxymethyl-2-methylpyrimidine + ATP = 4-amino-2-methyl-5-(phosphooxymethyl)pyrimidine + ADP + H(+) [RHEA:23096]
  4-amino-2-methyl-5-(phosphooxymethyl)pyrimidine + ATP = 4-amino-2-methyl-5-(diphosphooxymethyl)pyrimidine + ADP [RHEA:19893]

Sub-pathway: thiamine phosphate from 4-amino-2-methyl-5-diphosphomethylpyrimidine and 4-methyl-5-(2-phosphoethyl)-thiazole
Step 1 of 1: thiamine phosphate synthase (EC 2.5.1.3). Genes: thiE (AJAP_02175, A0A075UT35)
  2-(2-carboxy-4-methylthiazol-5-yl)ethyl phosphate + 4-amino-2-methyl-5-(diphosphooxymethyl)pyrimidine + 2 H(+) = thiamine phosphate + CO2 + diphosphate [RHEA:47848]
  2-[(2R,5Z)-2-carboxy-4-methylthiazol-5(2H)-ylidene]ethyl phosphate + 4-amino-2-methyl-5-(diphosphooxymethyl)pyrimidine + 2 H(+) = thiamine phosphate + CO2 + diphosphate [RHEA:47844]
  4-methyl-5-(2-phosphooxyethyl)-thiazole + 4-amino-2-methyl-5-(diphosphooxymethyl)pyrimidine + H(+) = thiamine phosphate + diphosphate [RHEA:22328]

Sub-pathway: thiamine diphosphate from thiamine phosphate
Step 1 of 1: thiamine-phosphate kinase (EC 2.7.4.16). Genes: thiL (AJAP_08795, A0A075UP08), thiL (AJAP_17455, A0A075UV82), thiL (AJAP_24260, A0A075UZ02)
  thiamine phosphate + ATP = thiamine diphosphate + ADP [RHEA:15913]

Not placed at a step:
Member: glycine oxidase (EC 1.4.3.19). Genes: AJAP_02180 (A0A075ULS0)
  glycine + O2 + H2O = glyoxylate + H2O2 + NH4(+) [RHEA:11532]
Member: phosphomethylpyrimidine synthase (EC 4.1.99.17). Genes: thiC (AJAP_02220, A0A075ULB5)
  5-amino-1-(5-phospho-beta-D-ribosyl)imidazole + S-adenosyl-L-methionine = 4-amino-2-methyl-5-(phosphooxymethyl)pyrimidine + CO + 5'-deoxyadenosine + formate + L-methionine + 3 H(+) [RHEA:24840]
Member: thiazole synthase (EC 2.8.1.10). Genes: thiG (AJAP_02190, A0A075UKG0)
  [ThiS sulfur-carrier protein]-C-terminal-Gly-aminoethanethioate + 2-iminoacetate + 1-deoxy-D-xylulose 5-phosphate = [ThiS sulfur-carrier protein]-C-terminal Gly-Gly + 2-[(2R,5Z)-2-carboxy-4-methylthiazol-5(2H)-ylidene]ethyl phosphate + 2 H2O + H(+) [RHEA:26297]
